L-methionine biosynthesis via salvage pathway in Rhizorhapis suberifaciens

Class: Amino-acid biosynthesis. Proteins placed by automatic annotation (unreviewed entries).

Sub-pathway: S-methyl-5-thio-alpha-D-ribose 1-phosphate from S-methyl-5'-thioadenosine (phosphorylase route)
Step 1 of 1: S-methyl-5'-thioadenosine phosphorylase (EC 2.4.2.28). Genes: mtnP (HNQ99_002625, A0A840HXL3)
  S-methyl-5'-thioadenosine + phosphate = 5-(methylsulfanyl)-alpha-D-ribose 1-phosphate + adenine [RHEA:11852]
